Complex: Predicted complex BZW1-EIF2B1-EIF2B3-EIF2B4 and others
Organism: Homo sapiens
Complex Portal accession: CPX-22139

Components:
1. GYPB (Glycophorin-B, UniProt P06028)
2. EIF2B1 (Translation initiation factor eIF2B subunit alpha, UniProt Q14232)
3. BZW1 (eIF5-mimic protein 2, UniProt Q7L1Q6)
4. NOP9 (Nucleolar protein 9, UniProt Q86U38)
5. IPO9 (Importin-9, UniProt Q96P70)
6. EIF2B3 (Translation initiation factor eIF2B subunit gamma, UniProt Q9NR50)
7. EIF2B4 (Translation initiation factor eIF2B subunit delta, UniProt Q9UI10)

hu.MAP: huMAP3_08968.1
Evidence: machine learning method evidence used in automatic assertion (ECO:0008004)